Organism: Inconstantimicrobium porci. Proteins placed by automatic annotation (unreviewed entries).

Sub-pathway: spermidine from putrescine
Step 1 of 1: spermidine synthase (EC 2.5.1.16). Genes: speE (FYJ33_09065, A0A7X2MYU8)
  S-adenosyl 3-(methylsulfanyl)propylamine + putrescine = S-methyl-5'-thioadenosine + spermidine + H(+) [RHEA:12721]

Pathway: spermidine biosynthesis (amine and polyamine biosynthesis) in Inconstantimicrobium porci.
